Alanine and aspartate metabolism in Bacillus smithii 7 3 47FAA
Subsystem of AGORA2 Bacillus smithii 7 3 47FAA, a genome-scale metabolic model of Bacillus smithii 7 3 47FAA, version 2.01. It holds 7 reactions and 7 genes.

1. Alanine dehydrogenase (EC 1.4.1.1) (ALAD_R)
   L-alanine + H2O + NAD+ <-> H+ + NADH + Ammonium + Pyruvate  (cytosol)
   Genes: HMPREF1015_RS03015

2. Alanine Racemase (ALAR), EC 5.1.1.1
   L-alanine <-> D-alanine  (cytosol)
   Genes: HMPREF1015_RS09105

3. D-alanine--D-alanine ligase (EC 6.3.2.4) (ALAALA)
   2 D-alanine + ATP -> ADP + D-Alanyl-D-alanine + H+ + phosphate  (cytosol)

4. L-Asparagine Amidohydrolase / Cyanoamino Acid Metabolism / Nitrogen Metabolism Ec:3.5.1.1 Ec:3.5.1.38 (r0127)
   L-asparagine + H2O -> L-aspartate + Ammonium  (cytosol)
   Genes: HMPREF1015_RS13390

5. Argininosuccinate Synthase (ARGSS), EC 6.3.4.5
   L-aspartate + ATP + L-citrulline -> AMP + N(omega)-(L-Arginino)succinate + H+ + Diphosphate  (cytosol)
   Genes: HMPREF1015_RS15445

6. Argininosuccinate Lyase (ARGSL), EC 4.3.2.1
   N(omega)-(L-Arginino)succinate <-> L-arginine + Fumarate  (cytosol)
   Genes: HMPREF1015_RS15440

7. Aspartate Transaminase (ASPTA), EC 2.6.1.1
   2-Oxoglutarate + L-aspartate <-> L-glutamate + Oxaloacetate  (cytosol)
   Genes: HMPREF1015_RS08880 or HMPREF1015_RS05860

Genes: HMPREF1015_RS03015, HMPREF1015_RS09105, HMPREF1015_RS15440, HMPREF1015_RS15445, HMPREF1015_RS08880, HMPREF1015_RS05860, HMPREF1015_RS13390